Menaquinone biosynthesis in Halanaerobium praevalens DSM 2228

Class: Quinol/quinone metabolism. Proteins placed by automatic annotation (unreviewed entries).

Other members. Genes: Hprae_0764 (E3DQU3)
